Amino acid metabolism > biosynthesis > aspartate family > aspartate-derived amino acids > homoserine kinase
Daucus carota, MapMan bin assignment (PLAZA 5.0)

Identifier: 4.1.2.2.5
Parent bin: Amino acid metabolism > biosynthesis > aspartate family > aspartate-derived amino acids

Genes assigned to this bin (1):
- DCAR_006270
